Organism: Streptosporangium minutum. Proteins placed by automatic annotation (unreviewed entries).

Sub-pathway: sn-glycerol 3-phosphate from glycerol
Step 1 of 1: glycerol kinase (EC 2.7.1.30). Genes: glpK (CA984_06710, A0A2C9ZMI9)
  glycerol + ATP = sn-glycerol 3-phosphate + ADP + H(+) [RHEA:21644]

Pathway: glycerol degradation via glycerol kinase pathway (polyol metabolism) in Streptosporangium minutum.
